Alanine, aspartate and glutamate metabolism - Sporosarcina thermotolerans
KEGG pathway stho00250
Organism: Sporosarcina thermotolerans (Prokaryotes > Bacteria > Bacilli > Sporosarcina)
Derived from the reference map by orthology, which does not show that the pathway is active here.
Only part of this genome's gene assignments is listed here.
Class: Metabolism > Amino acid metabolism

Reactions
L-Glutamate <=> Ammonia + 2-Oxoglutarate. L-Glutamate + NAD+ + H2O <=> 2-Oxoglutarate + Ammonia + NADH + H+ (R00243, EC 1.4.1.2). Catalysed by glutamate dehydrogenase: QNH10_09955.
(S)-1-Pyrroline-5-carboxylate <=> L-Glutamate. (S)-1-Pyrroline-5-carboxylate + NAD+ + 2 H2O <=> L-Glutamate + NADH + H+ (R00707, EC 1.2.1.88). Catalysed by 1-pyrroline-5-carboxylate dehydrogenase: pruA (QNH10_09945).
(S)-1-Pyrroline-5-carboxylate <=> L-Glutamate. (S)-1-Pyrroline-5-carboxylate + NADP+ + 2 H2O <=> L-Glutamate + NADPH + H+ (R00708, EC 1.2.1.88). Catalysed by 1-pyrroline-5-carboxylate dehydrogenase: pruA.
L-Aspartate <=> Oxaloacetate. L-Aspartate + 2-Oxoglutarate <=> Oxaloacetate + L-Glutamate (R00355, EC 2.6.1.1). Catalysed by aspartate aminotransferase: QNH10_12905.
L-Aspartate => Fumarate. L-Aspartate <=> Fumarate + Ammonia (R00490, EC 4.3.1.1). Catalysed by aspartate ammonia-lyase: aspA (QNH10_06320).
L-Aspartate => N-Carbamoyl-L-aspartate. Carbamoyl phosphate + L-Aspartate <=> Orthophosphate + N-Carbamoyl-L-aspartate (R01397, EC 2.1.3.2). Catalysed by aspartate carbamoyltransferase catalytic subunit: QNH10_11465.
L-Aspartate => N-(L-Arginino)succinate. ATP + L-Citrulline + L-Aspartate <=> AMP + Diphosphate + N-(L-Arginino)succinate (R01954, EC 6.3.4.5). Catalysed by argininosuccinate synthase: QNH10_17275.
N-(L-Arginino)succinate => Fumarate. N-(L-Arginino)succinate <=> Fumarate + L-Arginine (R01086, EC 4.3.2.1). Catalysed by argininosuccinate lyase: argH (QNH10_10385).
